One subsystem of Minicystis-rosea (paromita98/RECONSTRUCTION-OF-GENOME-SCALE-METABOLIC-MODEL), a genome-scale metabolic model of Minicystis rosea: 4 reactions and 1 gene.

1. S-Adenosyl-L-methionine:L-homocysteine S-methyltransferase, EC 2.1.1.10
   S-Adenosyl-L-methionine + Homocysteine → H+ + L-Methionine + S-Adenosyl-homocysteine  (cytosol)
   Genes: NZ_CP016211_1_11687773_11685896

2. S-Adenosyl-L-methionine:L-methionine S-methyltransferase, EC 2.1.1.12
   L-Methionine + S-Adenosyl-L-methionine ⇌ S-Adenosyl-homocysteine + S-Methyl-L-methionine  (cytosol)

3. S-methylmethionine homocysteine transmethylase, EC 2.1.1.10
   S-Methyl-L-methionine + Homocysteine → H+ + 2 L-Methionine  (cytosol)
   Genes: NZ_CP016211_1_11687773_11685896

4. S-Adenosyl-L-methionine:L-methionine S-methyltransferase, EC 2.1.1.12
   S-Adenosyl-L-methionine + Selenomethionine → S-Adenosyl-homocysteine + Se-Methylselenomethionine  (cytosol)

Subsystem: S-methyl-L-methionine cycle